phaeogem Halopteris paniculata: oleate beta-oxidation
Organism: Halopteris paniculata
6 reactions and 19 genes.

1. 3-hydroxyacyl-CoA dehydrogenase
   (S)-3-hydroxybutanoyl-CoA + NAD+ ⇌ acetoacetyl-CoA + NADH + H+  (cytosol)
   Genes: (H_paniculata_contig54_12834_1) or (H_paniculata_contig2530_6885_1) or (H_paniculata_contig28594_7787_1) or (H_paniculata_contig623_13980_1) or (H_paniculata_contig16077_3520_1) or (H_paniculata_contig54_12835_1) or (H_paniculata_contig11875_1201_1) or (H_paniculata_contig12734_1722_1 and H_paniculata_contig28594_7787_1) or (H_paniculata_contig11643_1059_1) or (H_paniculata_contig12295_1455_1) or (H_paniculata_contig16077_3520_1 and H_paniculata_contig12734_1722_1 and H_paniculata_contig28594_7787_1) or (H_paniculata_contig19183_4821_1)

2. acetyl-CoA C-acetyltransferase
   2 acetyl-CoA ⇌ acetoacetyl-CoA + coenzyme A  (cytosol)
   Genes: (H_paniculata_contig2147_5653_1) or (H_paniculata_contig2297_6154_1) or (H_paniculata_contig623_13980_1) or (H_paniculata_contig2530_6885_1) or (H_paniculata_contig19183_4821_1) or (H_paniculata_contig15_2976_1) or (H_paniculata_contig1653_3718_1) or (H_paniculata_contig2669_7293_1)

3. (S)-Hydroxydecanoyl-CoA hydro-lyase
   (2E)-dec-2-enoyl-CoA + H2O → (S)-3-hydroxydecanoyl-CoA  (cytosol)
   Genes: H_paniculata_contig14651_2781_1 and H_paniculata_contig16410_3664_1

4. (S)-Hydroxydecanoyl-CoA:NAD+ oxidoreductase
   (S)-3-hydroxydecanoyl-CoA + NAD+ → 3-oxodecanoyl-CoA + NADH + H+  (cytosol)
   Genes: (H_paniculata_contig11875_1201_1) or (H_paniculata_contig54_12835_1) or (H_paniculata_contig19183_4821_1)

5. Octanoyl-CoA:acetyl-CoA C-acyltransferase
   3-oxodecanoyl-CoA + coenzyme A → octanoyl-CoA + acetyl-CoA  (cytosol)
   Genes: H_paniculata_contig2147_5653_1

6. long-chain-acyl-CoA dehydrogenase
   (5Z)-tetradecenoyl-CoA + an oxidized electron-transfer flavoprotein + H+ → (2E,5Z)-tetradecenoyl-CoA + a reduced electron-transfer flavoprotein  (cytosol)
   Genes: H_paniculata_contig1738_4098_1